Thiamine diphosphate biosynthesis in Planococcus citreus

Class: Cofactor biosynthesis. Proteins placed by automatic annotation (unreviewed entries).

Sub-pathway: 4-methyl-5-(2-phosphoethyl)-thiazole from 5-(2-hydroxyethyl)-4-methylthiazole
Step 1 of 1: hydroxyethylthiazole kinase (EC 2.7.1.50). Genes: thiM (DFR62_0930, A0A497YJJ6)
  5-(2-hydroxyethyl)-4-methylthiazole + ATP = 4-methyl-5-(2-phosphooxyethyl)-thiazole + ADP + H(+) [RHEA:24212]

Sub-pathway: thiamine phosphate from 4-amino-2-methyl-5-diphosphomethylpyrimidine and 4-methyl-5-(2-phosphoethyl)-thiazole
Step 1 of 1: thiamine phosphate synthase (EC 2.5.1.3). Genes: thiE (DFR62_0928, A0A497YIC1)
  2-(2-carboxy-4-methylthiazol-5-yl)ethyl phosphate + 4-amino-2-methyl-5-(diphosphooxymethyl)pyrimidine + 2 H(+) = thiamine phosphate + CO2 + diphosphate [RHEA:47848]
  4-methyl-5-(2-phosphooxyethyl)-thiazole + 4-amino-2-methyl-5-(diphosphooxymethyl)pyrimidine + H(+) = thiamine phosphate + diphosphate [RHEA:22328]
  2-[(2R,5Z)-2-carboxy-4-methylthiazol-5(2H)-ylidene]ethyl phosphate + 4-amino-2-methyl-5-(diphosphooxymethyl)pyrimidine + 2 H(+) = thiamine phosphate + CO2 + diphosphate [RHEA:47844]

Not placed at a step:
Member: tRNA uracil 4-sulfurtransferase (EC 2.8.1.4). Genes: thiI (DFR62_3114, A0A497YMH2)
  [ThiI sulfur-carrier protein]-S-sulfanyl-L-cysteine + a uridine in tRNA + 2 reduced [2Fe-2S]-[ferredoxin] + ATP + H(+) = [ThiI sulfur-carrier protein]-L-cysteine + a 4-thiouridine in tRNA + 2 oxidized [2Fe-2S]-[ferredoxin] + AMP + diphosphate [RHEA:24176]
  [ThiS sulfur-carrier protein]-C-terminal Gly-Gly-AMP + S-sulfanyl-L-cysteinyl-[cysteine desulfurase] + AH2 = [ThiS sulfur-carrier protein]-C-terminal-Gly-aminoethanethioate + L-cysteinyl-[cysteine desulfurase] + A + AMP + 2 H(+) [RHEA:43340]
Member: aminopyrimidine aminohydrolase (EC 3.5.99.2). Genes: DFR62_0931 (A0A497YLY6)
  4-amino-5-aminomethyl-2-methylpyrimidine + H2O = 4-amino-5-hydroxymethyl-2-methylpyrimidine + NH4(+) [RHEA:31799]
  thiamine + H2O = 5-(2-hydroxyethyl)-4-methylthiazole + 4-amino-5-hydroxymethyl-2-methylpyrimidine + H(+) [RHEA:17509]
